Secondary metabolism > phenolics > flavonoid biosynthesis > anthocyanidins > anthocyanidin synthase
Calamus simplicifolius, MapMan bin assignment (PLAZA 5.0)

Identifier: 9.2.2.10.2
Parent bin: Secondary metabolism > phenolics > flavonoid biosynthesis > anthocyanidins

Genes assigned to this bin (2):
- CALSI_Maker00015072
- CALSI_Maker00050576
